Cep43
Organism: Mus musculus (translated from human by orthology)
Evidence: text mining, prediction, high-throughput screens or automatic expansion of pathway diagrams; not curated as such by hand
Identifier: Q66JX5
Protein name: Centrosomal protein 43

Text-mined or predicted regulation:
- Cdk2 (Cyclin-dependent kinase 2) acts on Cep43 [NetworKIN; PMID 17570479]
- Gsk3b (Glycogen synthase kinase-3 beta) acts on Cep43 [NetworKIN; PMID 17570479]
- Mapk8 acts on Cep43 [NetworKIN; PMID 17570479]
- Transcription factors without a cited paper, each regulates transcription of Cep43: Cebpa, Ctcf, E2f4, Egr1, Esr1, Ets1, Foxp1, Gata3, Hnf4a, Mitf, Prdm14, Vdr [PAZAR, DoRothEA confidence D]; Sox10, Terf2 [ReMap, DoRothEA confidence D]
- Phosphorylation at Ser158 by Cdk2 [KEA; PMID 17570479]; Gsk3b [KEA; PMID 17570479]; Mapk8 [KEA; PMID 17570479]
- Phosphorylation at Ser160 by Cdk1 [KEA; PMID 17570479]; Gsk3b [KEA; PMID 17570479]
- Phosphorylation at Ser182 by Bmpr1b [PhosphoNetworks]
- Phosphorylation at Thr185 by Bmpr1b [PhosphoNetworks]